# AALP_AA4G257400 targets

Organism: Arabis alpina
Source: PlantRegMap
Method: promoter scan with the factor's binding motif, no further support

Genes with the motif in their promoter (245):
AALP_AA1G004600, AALP_AA1G011500, AALP_AA1G021800, AALP_AA1G038400, AALP_AA1G038500, AALP_AA1G040800, AALP_AA1G059700, AALP_AA1G065200, AALP_AA1G069800, AALP_AA1G076600, AALP_AA1G099500, AALP_AA1G101400, AALP_AA1G128200, AALP_AA1G148200, AALP_AA1G166300, AALP_AA1G189300, AALP_AA1G193400, AALP_AA1G194200, AALP_AA1G220100, AALP_AA1G225800, AALP_AA1G231200, AALP_AA1G237700, AALP_AA1G259000, AALP_AA1G276400, AALP_AA1G281100,
AALP_AA1G283700, AALP_AA1G293000, AALP_AA1G315600, AALP_AA1G317500, AALP_AA1G328100, AALP_AA1G343900, AALP_AA2G019800, AALP_AA2G020000, AALP_AA2G035800, AALP_AA2G043000, AALP_AA2G047200, AALP_AA2G050500, AALP_AA2G057900, AALP_AA2G065500, AALP_AA2G069900, AALP_AA2G082500, AALP_AA2G091000, AALP_AA2G092900, AALP_AA2G119400, AALP_AA2G141600, AALP_AA2G143800, AALP_AA2G143900, AALP_AA2G155700, AALP_AA2G159300, AALP_AA2G184500,
AALP_AA2G184600, AALP_AA2G186600, AALP_AA2G201400, AALP_AA2G225000, AALP_AA2G229900, AALP_AA2G230200, AALP_AA2G244100, AALP_AA2G244500, AALP_AA3G046100, AALP_AA3G054300, AALP_AA3G055900, AALP_AA3G071100, AALP_AA3G082800, AALP_AA3G083100, AALP_AA3G094800, AALP_AA3G111400, AALP_AA3G112400, AALP_AA3G118600, AALP_AA3G139400, AALP_AA3G149100, AALP_AA3G154300, AALP_AA3G160800, AALP_AA3G172600, AALP_AA3G180200, AALP_AA3G193000,
AALP_AA3G199100, AALP_AA3G221500, AALP_AA3G231100, AALP_AA3G231700, AALP_AA3G231900, AALP_AA3G274200, AALP_AA3G284300, AALP_AA3G326900, AALP_AA3G336200, AALP_AA3G345100, AALP_AA3G355900, AALP_AA3G356000, AALP_AA3G363500, AALP_AA4G005500, AALP_AA4G022700, AALP_AA4G038700, AALP_AA4G053000, AALP_AA4G061400, AALP_AA4G082900, AALP_AA4G089800, AALP_AA4G111500, AALP_AA4G132400, AALP_AA4G139500, AALP_AA4G147200, AALP_AA4G157900,
AALP_AA4G162500, AALP_AA4G167500, AALP_AA4G208400, AALP_AA4G251700, AALP_AA5G002400, AALP_AA5G006200, AALP_AA5G009800, AALP_AA5G019700, AALP_AA5G029500, AALP_AA5G029900, AALP_AA5G032200, AALP_AA5G045700, AALP_AA5G054200, AALP_AA5G054300, AALP_AA5G063500, AALP_AA5G069200, AALP_AA5G074200, AALP_AA5G077600, AALP_AA5G085300, AALP_AA5G085400, AALP_AA5G086800, AALP_AA5G098900, AALP_AA5G101600, AALP_AA5G106300, AALP_AA5G201500,
AALP_AA5G202400, AALP_AA5G209200, AALP_AA5G209400, AALP_AA5G222700, AALP_AA5G224200, AALP_AA5G252600, AALP_AA5G266500, AALP_AA5G273200, AALP_AA5G275800, AALP_AA5G281000, AALP_AA5G288600, AALP_AA6G001900, AALP_AA6G010000, AALP_AA6G013600, AALP_AA6G029600, AALP_AA6G044200, AALP_AA6G045800, AALP_AA6G052000, AALP_AA6G077100, AALP_AA6G082600, AALP_AA6G100100, AALP_AA6G156400, AALP_AA6G156700, AALP_AA6G157000, AALP_AA6G157500,
AALP_AA6G172900, AALP_AA6G179100, AALP_AA6G184500, AALP_AA6G192200, AALP_AA6G196400, AALP_AA6G262300, AALP_AA6G293000, AALP_AA6G294500, AALP_AA6G359800, AALP_AA7G004100, AALP_AA7G004200, AALP_AA7G007700, AALP_AA7G007800, AALP_AA7G013600, AALP_AA7G018700, AALP_AA7G020800, AALP_AA7G020900, AALP_AA7G026600, AALP_AA7G048400, AALP_AA7G058300, AALP_AA7G116800, AALP_AA7G119000, AALP_AA7G123100, AALP_AA7G148200, AALP_AA7G149800,
AALP_AA7G180500, AALP_AA7G190100, AALP_AA7G205000, AALP_AA7G207900, AALP_AA7G217400, AALP_AA7G223000, AALP_AA7G226100, AALP_AA7G242600, AALP_AA7G246100, AALP_AA7G267500, AALP_AA8G008400, AALP_AA8G020400, AALP_AA8G041000, AALP_AA8G041100, AALP_AA8G050900, AALP_AA8G058800, AALP_AA8G083200, AALP_AA8G089400, AALP_AA8G127700, AALP_AA8G130100, AALP_AA8G135000, AALP_AA8G164100, AALP_AA8G165200, AALP_AA8G167600, AALP_AA8G281400,
AALP_AA8G287300, AALP_AA8G299300, AALP_AA8G299400, AALP_AA8G324100, AALP_AA8G325600, AALP_AA8G336700, AALP_AA8G356200, AALP_AA8G367100, AALP_AA8G368800, AALP_AA8G382400, AALP_AA8G396800, AALP_AA8G418100, AALP_AA8G418200, AALP_AA8G418800, AALP_AA8G418900, AALP_AA8G478100, AALP_AA8G481300, AALP_AA8G486100, AALP_AA8G487300, AALP_AA8G516900, AALP_AAs40503U000600, AALP_AAs42226U000300, AALP_AAs45452U000100, AALP_AAs46524U000600, AALP_AAs47270U000100,
AALP_AAs48021U000700, AALP_AAs48877U000100, AALP_AAs51970U000100, AALP_AAs55477U000100, AALP_AAs56572U000100, AALP_AAs56852U000100, AALP_AAs59258U000100, AALP_AAs59482U000400, AALP_AAs63634U000100, AALP_AAs64068U000200, AALP_AAs67262U000400, AALP_AAs67893U000100, AALP_AAs68615U000100, AALP_AAs68745U000200, AALP_AAs68826U000100, AALP_AAs70313U000100, AALP_AAs72626U000100, AALP_AAs73144U000100, AALP_AAs73869U000100, AALP_AAs75044U000100
